EMBL GEMs Nakamurella lactea DSM 19367: Glutathione metabolism
Organism: Nakamurella lactea DSM 19367
3 reactions and 4 genes.
The model file names no subsystems; reactions are grouped by the subsystem or pathway that their identifiers have in BiGG, VMH, KEGG or MetaCyc, so a group may be only a fragment of its pathway.

- 2 Reduced glutathione + Hydrogen peroxide => Oxidized glutathione + 2 H2O in the cytosol. Glutathione peridoxase (EC 1.11.1.9), encoded by WP_029135757.1.
- Reduced glutathione + H2O => Cys-Gly + L-Glutamate in the cytosol. Glutathione hydralase (periplasmic) (EC 3.4.19, 3.4.19.13), encoded by WP_029135979.1.
- ATP + 2 H2O + 5-Oxoproline => ADP + L-Glutamate + H+ + Phosphate in the cytosol. 5-Oxoproline amidohydrolase (ATP-hydrolysing) (ir) (EC 3.5.2.9), encoded by WP_029136553.1 or WP_084614286.1.

Genes: WP_029135757.1, WP_029135979.1, WP_029136553.1, WP_084614286.1